Organism: Bacteroides fragilis NCTC 9343. Proteins placed by automatic annotation (unreviewed entries).

Sub-pathway: L-isoleucine from 2-oxobutanoate
Step 1 of 4: acetolactate synthase (EC 2.2.1.6). Genes: ilvB (BF9343_3457, Q5L9I9), BF9343_3456 (Q5L9J0)
  2 pyruvate + H(+) = (2S)-2-acetolactate + CO2 [RHEA:25249]
Step 4 of 4: branched-chain-amino-acid transaminase (EC 2.6.1.42). Genes: BF9343_3671 (Q5L8Y0)
  L-leucine + 2-oxoglutarate = 4-methyl-2-oxopentanoate + L-glutamate [RHEA:18321]
  L-valine + 2-oxoglutarate = 3-methyl-2-oxobutanoate + L-glutamate [RHEA:24813]
  L-isoleucine + 2-oxoglutarate = (S)-3-methyl-2-oxopentanoate + L-glutamate [RHEA:24801]

Not placed at a step:
Other members. Genes: BF9343_3453 (Q5L9J3)

Pathway: L-isoleucine biosynthesis (amino-acid biosynthesis) in Bacteroides fragilis NCTC 9343.
